Organism: Salipiger bermudensis HTCC2601. Proteins placed by automatic annotation (unreviewed entries).

Sub-pathway: FMN from riboflavin (ATP route)
Step 1 of 1: riboflavin kinase (EC 2.7.1.26); FAD synthase (EC 2.7.7.2). Genes: R2601_16730 (Q0FHZ0)
  riboflavin + ATP = FMN + ADP + H(+) [RHEA:14357]
  FMN + ATP + H(+) = FAD + diphosphate [RHEA:17237]

Pathway: FMN biosynthesis (cofactor biosynthesis) in Salipiger bermudensis HTCC2601.
